A KEGG organism pathway
Organism: Echinops telfairi (small Madagascar hedgehog) (Eukaryotes > Animals > Mammals > other Eutheria)
Genes are placed on KEGG's reference pathway by orthology. The organism may not use every step.

## Interactions and regulation (reference wiring, genes placed by orthology)
  Key: -> activation, -| inhibition, => induced expression, =| repressed expression, --- binding, -+- dissociation, ..> indirect effect, -/- lost interaction, ... state change.
  CDX2 => MUC2; CDH17; REG4; ABCB1
  CDX2 =| SHH
  WNT1 group (WNT1, WNT2, WNT2B, WNT3A, WNT3, WNT4, WNT5B, WNT5A, WNT6, WNT7A, WNT7B, WNT8B, WNT8A, WNT9B, WNT9A, WNT10B, WNT10A, WNT11, WNT16) -> the complex of LRP6/LRP5 + FZD7 group (FZD7, FZD1, FZD2, FZD3, FZD4, FZD5, FZD6, FZD9, FZD10)
  FZD7 group -> DVL2/DVL1/DVL3
  DVL2/DVL1/DVL3 --- FRAT2
  DVL2/DVL1/DVL3 -| GSK3B
  the complex of AXIN1/AXIN2 + APC2/APC + GSK3B -| the complex of CSNK1A1/101650200 [CSNK1A]/101656891 [CSNK1A] + CTNNB1 (phosphorylation)
  CTNNB1 -> TCF7 group (TCF7, TCF7L1, TCF7L2, LEF1)
  TCF7 group => MYC; CCND1
  Retinoate/9-cis-Retinoic acid -> the complex of RARB + RXRA/RXRB/RXRG (missing interaction)
  TP53/101647784 [TP53] -/- CDKN1A; GADD45A/GADD45B/GADD45G; BAX; BAK1; DDB2; POLK
  EGF -> the complex of ERBB2 + EGFR
  the complex of ERBB2 + EGFR -> SHC1 group (SHC1, SHC2, SHC3, SHC4); PIK3CD group (PIK3CD, PIK3CA, PIK3CB, PIK3R1, PIK3R2, 101657368 [PIK3R1_2_3])
  SHC1 group -> GRB2
  GRB2 -> SOS2/SOS1
  SOS2/SOS1 -> HRAS group (HRAS, KRAS, NRAS, 101649328 [NRAS])
  HRAS group -> ARAF/BRAF/RAF1
  ARAF/BRAF/RAF1 -> MAP2K1/MAP2K2 (phosphorylation)
  MAP2K1/MAP2K2 -> MAPK3/MAPK1 (phosphorylation)
  PIK3CD group -> Phosphatidylinositol-3,4,5-trisphosphate
  Phosphatidylinositol-3,4,5-trisphosphate -> AKT2/AKT1/AKT3
  AKT2/AKT1/AKT3 -> MTOR (indirect effect)
  AKT2/AKT1/AKT3 -| TP53/101647784 [TP53] (phosphorylation)
  TP53/101647784 [TP53] -| BCL2
  MTOR -> RPS6KB2/RPS6KB1
  TERT -> DNA
  TGFB1/TGFB2/TGFB3 -> the complex of TGFBR1 + TGFBR2
  the complex of TGFBR1 + TGFBR2 -/- SMAD2/SMAD3
  SMAD2/SMAD3 --- SMAD4
  SMAD2/SMAD3 => 101653356 [CDKN2B]; CDKN1A (missing interaction)
  CDKN1B -| the complex of CCNE1/CCNE2 + CDK2 (missing interaction)
  the complex of CCNE1/CCNE2 + CDK2 phosphorylates RB1
  RB1 -+- E2F1/E2F2/E2F3
  CDH1 --- CTNNA1/CTNNA2; JUP
  CDH1 --- CTNNB1 (missing interaction)
  HGF -> MET
  MET -> GRB2; GAB1
  GAB1 -> PIK3CD group
  AKT2/AKT1/AKT3 -| GSK3B
  FGF1 group (FGF1, FGF2, FGF9, FGF8, FGF16, FGF5, FGF17, FGF20, FGF7, FGF22, FGF6, FGF3, FGF18, FGF19, FGF21, FGF23) -> FGFR2
  FGFR2 -> GRB2; GAB1
  TERT -> DNA
  TP53/101647784 [TP53] => CDKN1A; GADD45A/GADD45B/GADD45G; BAX; BAK1; DDB2; POLK (missing interaction)

## Genes
  WNT2 (101651785): protein Wnt-2 [K00182]
  WNT2B (101660424): protein Wnt-2b isoform X2 [K00182]
  WNT3A (101638407): protein Wnt-3a [K00312]
  WNT3 (101653676): proto-oncogene Wnt-3 [K00312]
  WNT4 (101647219): protein Wnt-4 [K00408]
  WNT5B (101658376): protein Wnt-5b [K00444]
  WNT5A (101663396): protein Wnt-5a isoform X1 [K00444]
  WNT6 (101661610): protein Wnt-6 [K00445]
  WNT7A (101651048): protein Wnt-7a [K00572]
  WNT7B (101656448): protein Wnt-7b [K00572]
  WNT8B (101637931): protein Wnt-8b [K00714]
  WNT8A (101644829): protein Wnt-8a [K00714]
  PIK3CD (101640675): phosphatidylinositol 4,5-bisphosphate 3-kinase catalytic subunit delta isoform [K00922; EC 2.7.1.153]
  PIK3CA (101641853): phosphatidylinositol 4,5-bisphosphate 3-kinase catalytic subunit alpha isoform [K00922; EC 2.7.1.153]
  PIK3CB (101654217): phosphatidylinositol 4,5-bisphosphate 3-kinase catalytic subunit beta isoform [K00922; EC 2.7.1.153]
  WNT9B (101653050): protein Wnt-9b [K01064]
  WNT9A (101664591): protein Wnt-9a [K01064]
  WNT10B (101648596): protein Wnt-10b [K01357]
  WNT10A (101662542): protein Wnt-10a [K01357]
  WNT11 (101642476): protein Wnt-11 [K01384]
  WNT16 (101653677): protein Wnt-16 [K01558]
  APC2 (101640142): adenomatous polyposis coli protein 2 isoform X4 [K02085]
  APC (101656287): adenomatous polyposis coli protein isoform X3 [K02085]
  CTNNB1 (101656388): catenin beta-1 [K02105]
  AXIN1 (101647742): axin-1 [K02157]
  BAX (101646711): apoptosis regulator BAX [K02159]
  BCL2 (101659722): apoptosis regulator Bcl-2 [K02161]
  CDK2 (101642843): cyclin-dependent kinase 2 isoform X2 [K02206; EC 2.7.11.22]
  FZD2 (101643509): frizzled-2 [K02235]
  FZD3 (101664566): frizzled-3 [K02329]
  DVL2 (101646191): segment polarity protein dishevelled homolog DVL-2 [K02353]
  DVL1 (101652831): segment polarity protein dishevelled homolog DVL-1 isoform X2 [K02353]
  DVL3 (101659671): segment polarity protein dishevelled homolog DVL-3 isoform X2 [K02353]
  FZD4 (101657948): frizzled-4 [K02354]
  FZD5 (101647407): frizzled-5 [K02375]
  FZD6 (101639796): frizzled-6 isoform X1 [K02376]
  FZD7 (101640257): frizzled-7 [K02432]
  FZD1 (101643067): frizzled-1 [K02432]
  TCF7 (101657040): transcription factor 7 isoform X2 [K02620]
  PIK3R1 (101655654): phosphatidylinositol 3-kinase regulatory subunit alpha isoform X1 [K02649]
  101657368: phosphoinositide-3-kinase regulatory subunit alpha/beta/delta [K02649]
  PIK3R2 (101659995): phosphatidylinositol 3-kinase regulatory subunit beta [K02649]
  HRAS (101663997): GTPase HRas isoform X1 [K02833]
  FZD9 (101650133): frizzled-9 [K02842]
  FZD10 (101652101): frizzled-10 [K02842]
  LRP6 (101638974): low-density lipoprotein receptor-related protein 6 [K03068]
  LRP5 (101653088): low-density lipoprotein receptor-related protein 5 [K03068]
  GSK3B (101657537): glycogen synthase kinase-3 beta isoform X1 [K03083; EC 2.7.11.26]
  FRAT2 (101654581): GSK-3-binding protein FRAT2 [K03096]
  SOS2 (101646109): son of sevenless homolog 2 [K03099]
  SOS1 (101649001): son of sevenless homolog 1 isoform X1 [K03099]
  WNT1 (101648285): proto-oncogene Wnt-1 [K03209]
  POLK (101646356): DNA polymerase kappa isoform X1 [K03511; EC 2.7.7.7]
  EGF (101645300): pro-epidermal growth factor [K04357]
  FGF9 (101641057): fibroblast growth factor 9 [K04358]
  FGF8 (101644233): fibroblast growth factor 8 [K04358]
  FGF16 (101645168): fibroblast growth factor 16 [K04358]
  FGF5 (101645725): fibroblast growth factor 5 isoform X1 [K04358]
  FGF17 (101649614): fibroblast growth factor 17 isoform X1 [K04358]
  FGF20 (101654224): fibroblast growth factor 20 [K04358]
  FGF7 (101655892): fibroblast growth factor 7 [K04358]
  FGF22 (101656763): fibroblast growth factor 22 [K04358]
  FGF6 (101657384): fibroblast growth factor 6 [K04358]
  FGF3 (101658407): fibroblast growth factor 3 [K04358]
  FGF18 (101659774): fibroblast growth factor 18 [K04358]
  EGFR (101652848): epidermal growth factor receptor [K04361; EC 2.7.10.1]
  GRB2 (101660259): growth factor receptor-bound protein 2 isoform X1 [K04364]
  BRAF (101657046): serine/threonine-protein kinase B-raf isoform X3 [K04365; EC 2.7.11.1]
  RAF1 (101656360): RAF proto-oncogene serine/threonine-protein kinase isoform X3 [K04366; EC 2.7.11.1]
  MAP2K1 (101650474): dual specificity mitogen-activated protein kinase kinase 1 [K04368; EC 2.7.12.2]
  MAP2K2 (101643986): dual specificity mitogen-activated protein kinase kinase 2 [K04369; EC 2.7.12.2]
  MAPK3 (101648971): mitogen-activated protein kinase 3 [K04371; EC 2.7.11.24]
  MAPK1 (101661786): mitogen-activated protein kinase 1 [K04371; EC 2.7.11.24]
  MYC (101649029): myc proto-oncogene protein isoform X3 [K04377]
  AXIN2 (101646063): axin-2 [K04385]
  TGFBR2 (101660774): TGF-beta receptor type-2 [K04388; EC 2.7.11.30]
  GADD45A (101641486): growth arrest and DNA damage-inducible protein GADD45 alpha [K04402]
  GADD45B (101650390): growth arrest and DNA damage-inducible protein GADD45 beta [K04402]
  GADD45G (101660000): growth arrest and DNA damage-inducible protein GADD45 gamma [K04402]
  101647784: LOW QUALITY PROTEIN: cellular tumor antigen p53-like [K04451]
  TP53 (101656530): cellular tumor antigen p53 [K04451]
  AKT2 (101643102): RAC-beta serine/threonine-protein kinase [K04456; EC 2.7.11.1]
  AKT1 (101649881): RAC-alpha serine/threonine-protein kinase [K04456; EC 2.7.11.1]
  AKT3 (101655315): RAC-gamma serine/threonine-protein kinase isoform X1 [K04456; EC 2.7.11.1]
  TCF7L1 (101655177): transcription factor 7-like 1 [K04490]
  TCF7L2 (101657493): transcription factor 7-like 2 isoform X1 [K04491]
  LEF1 (101645834): lymphoid enhancer-binding factor 1 [K04492]
  SMAD2 (101642964): mothers against decapentaplegic homolog 2 isoform X1 [K04500]
  SMAD4 (101648760): mothers against decapentaplegic homolog 4 [K04501]
  CCND1 (101657154): G1/S-specific cyclin-D1 [K04503]
  TGFBR1 (101652427): TGF-beta receptor type-1 [K04674; EC 2.7.11.30]
  101653356: cyclin-dependent kinase 4 inhibitor B [K04685]
  RPS6KB2 (101652873): ribosomal protein S6 kinase beta-2 [K04688; EC 2.7.11.1]
  RPS6KB1 (101653358): ribosomal protein S6 kinase beta-1 isoform X1 [K04688; EC 2.7.11.1]
  ERBB2 (101647544): receptor tyrosine-protein kinase erbB-2 [K05083; EC 2.7.10.1]
  FGFR2 (101658234): fibroblast growth factor receptor 2 isoform X4 [K05093; EC 2.7.10.1]
  MET (101651069): hepatocyte growth factor receptor [K05099; EC 2.7.10.1]
  HGF (101659919): hepatocyte growth factor isoform X1 [K05460]
  ABCB1 (101645298): ATP-dependent translocase ABCB1 isoform X1 [K05658; EC 7.6.2.2]
  CDH1 (101662126): cadherin-1 [K05689]
  CTNNA1 (101641349): catenin alpha-1 [K05691]
  CTNNA2 (101652450): catenin alpha-2 isoform X3 [K05691]
  SHC1 (101638643): SHC-transforming protein 1 [K06279]
  RB1 (101646101): retinoblastoma-associated protein isoform X5 [K06618]
  E2F3 (101646404): transcription factor E2F3 [K06620]
  CDKN1B (101641071): cyclin-dependent kinase inhibitor 1B [K06624]
  CDKN1A (101660587): cyclin-dependent kinase inhibitor 1 [K06625]
  CCNE1 (101649401): G1/S-specific cyclin-E1 isoform X1 [K06626]
  CCNE2 (101651720): G1/S-specific cyclin-E2 [K06626]
  CDH17 (101653293): cadherin 17, LI cadherin [K06811]
  MTOR (101664135): serine/threonine-protein kinase mTOR isoform X1 [K07203; EC 2.7.11.1]
  KRAS (101639926): GTPase KRas isoform X3 [K07827]
  101649328: GTPase NRas-like [K07828]
  NRAS (101653520): GTPase NRas [K07828]
  RXRA (101655182): retinoic acid receptor RXR-alpha [K08524]
  RXRB (101641553): retinoic acid receptor RXR-beta [K08525]
  RXRG (101661320): retinoic acid receptor RXR-gamma isoform X1 [K08526]
  RARB (101656479): retinoic acid receptor beta isoform X1 [K08528]
  MLH1 (101642555): DNA mismatch repair protein MLH1 [K08734]
  ARAF (101648298): serine/threonine-protein kinase A-Raf isoform X1 [K08845; EC 2.7.11.1]
  101650200: casein kinase I-like [K08957; EC 2.7.11.1]
  101656891: casein kinase I-like [K08957; EC 2.7.11.1]
  CSNK1A1 (101662490): casein kinase I isoform X4 [K08957; EC 2.7.11.1]
  E2F2 (101661819): transcription factor E2F2 [K09389]
  GAB1 (101653483): GRB2-associated-binding protein 1 isoform X1 [K09593]
  JUP (105979032): junction plakoglobin [K10056]
  DDB2 (101659849): DNA damage-binding protein 2 isoform X1 [K10140]
  MUC2 (101650830): mucin-2 [K10955]
  TERT (101656544): telomerase reverse transcriptase [K11126; EC 2.7.7.49]
  SHH (101639628): sonic hedgehog protein [K11988]
  TGFB1 (101650988): transforming growth factor beta-1 proprotein [K13375]
  TGFB2 (101639819): transforming growth factor beta-2 proprotein isoform X2 [K13376]
  TGFB3 (101642513): transforming growth factor beta-3 proprotein [K13377]
  BAK1 (101656097): bcl-2 homologous antagonist/killer [K14021]
  SHC2 (101644867): SHC-transforming protein 2 [K17447]
  SHC3 (101644193): SHC-transforming protein 3 [K17448]
  SHC4 (101654517): SHC-transforming protein 4 isoform X1 [K17449]
  E2F1 (101660509): transcription factor E2F1 [K17454]
  FGF1 (101654974): fibroblast growth factor 1 [K18496]
  FGF2 (101640090): fibroblast growth factor 2 [K18497]
  CDX2 (101658300): homeobox protein CDX-2 [K22234]
  REG4 (101644730): regenerating islet-derived protein 4 [K22244]
  FGF23 (101659280): fibroblast growth factor 23 [K22428]
  FGF21 (101645758): fibroblast growth factor 21 [K22429]
  FGF19 (101657770): fibroblast growth factor 19 [K22603]
  SMAD3 (105979476): mothers against decapentaplegic homolog 3 [K23605]

Name of this pathway: Gastric cancer - Echinops telfairi (small Madagascar hedgehog)
KEGG pathway etf05226
Class: Human Diseases > Cancer: specific types
